Organism: Candidatus Hoaglandella endobia, genome GCF_900044015.1 (Gammaproteobacteria); 9 of 18 orthologous groups of one pathway present.

- Pgi, Glucose-6-phosphate isomerase (COG0166; EC 5.3.1.9): A4A70_RS02715 (WP_067568202.1, 547 aa)
  alpha-D-glucose 6-phosphate = beta-D-fructose 6-phosphate
- PfkA, 6-phosphofructokinase, ATP- or PPi-dependent (COG0205; EC 2.7.1.11;EC 2.7.1.90): A4A70_RS02465 (WP_067568123.1, 320 aa)
  beta-D-fructose 6-phosphate + ATP = beta-D-fructose 1,6-bisphosphate + ADP + H(+); beta-D-fructose 6-phosphate + diphosphate = beta-D-fructose 1,6-bisphosphate + phosphate + H(+)
- Fba, Fructose bisphosphate aldolase, class II (COG0191; EC 4.1.2.13): A4A70_RS02090 (WP_067567997.1, 358 aa)
  beta-D-fructose 1,6-bisphosphate = D-glyceraldehyde 3-phosphate + dihydroxyacetone phosphate
- TpiA, Triosephosphate isomerase (COG0149; EC 5.3.1.1): A4A70_RS02470 (WP_067568124.1, 255 aa)
  D-glyceraldehyde 3-phosphate = dihydroxyacetone phosphate
- GapA, Glyceraldehyde-3-phosphate dehydrogenase (COG0057; EC 1.2.1.12): A4A70_RS00235 (WP_102135147.1, 333 aa)
  D-glyceraldehyde 3-phosphate + phosphate + NAD(+) = (2R)-3-phospho-glyceroyl phosphate + NADH + H(+)
- Pgk, 3-phosphoglycerate kinase (COG0126; EC 2.7.2.3): A4A70_RS02095 (WP_067567999.1, 388 aa)
  (2R)-3-phosphoglycerate + ATP = (2R)-3-phospho-glyceroyl phosphate + ADP
- GpmA, Phosphoglycerate mutase, BPG-dependent (COG0588; EC 5.4.2.11): A4A70_RS00135 (WP_067567276.1, 234 aa)
  (2R)-2-phosphoglycerate = (2R)-3-phosphoglycerate
- Eno, Enolase (COG0148; EC 4.2.1.11): A4A70_RS00565 (WP_067567490.1, 433 aa)
  (2R)-2-phosphoglycerate = phosphoenolpyruvate + H2O
- PykF, Pyruvate kinase (COG0469; EC 2.7.1.40): A4A70_RS01150 (WP_067567716.1, 470 aa)
  pyruvate + ATP = phosphoenolpyruvate + ADP + H(+)
Not found in this genome: Glk (COG0837), Hxk (COG5026), OxdD (COG2140), RbsK (COG0524), Pfk2 (COG4809), Fba1 (COG3588), FbaB (COG1830), GpmI (COG0696), ApgM (COG3635)

Pathway or system: Glycolysis.
